A KEGG organism pathway
Organism: Oceanidesulfovibrio marinus (Prokaryotes > Bacteria > Thermodesulfobacteriota > Oceanidesulfovibrio)
The steps and any description are KEGG's general ones. This genome's genes are matched to them by orthology.

Reactions:
  Succinate + Quinone => Fumarate + Hydroquinone. Quinone + Succinate <=> Hydroquinone + Fumarate (R02164, EC 1.3.5.1). Catalysed by succinate dehydrogenase flavoprotein subunit: E8L03_11955, E8L03_12265; succinate dehydrogenase iron-sulfur subunit: E8L03_11960, E8L03_12270; succinate dehydrogenase subunit C: E8L03_12260, E8L03_11950.
  Ubiquinone + NADH + H+ => Ubiquinol + NAD+. Ubiquinone + NADH + H+ + 4 H+ <=> Ubiquinol + NAD+ + 4 H+ (R11945, EC 7.1.1.2). Catalysed by NADH-quinone oxidoreductase subunit A: E8L03_11600; NADH-quinone oxidoreductase subunit B: E8L03_14945; NADH-quinone oxidoreductase subunit D: E8L03_14955; NADH-quinone oxidoreductase subunit E: nuoE (E8L03_11590); NADH-quinone oxidoreductase subunit F: E8L03_11585; NADH-quinone oxidoreductase subunit G: nuoG (E8L03_11580); NADH-quinone oxidoreductase subunit H: nuoH (E8L03_11575), nuoH (E8L03_14960); NADH-quinone oxidoreductase subunit I: nuoI (E8L03_11615), E8L03_14965; NADH-quinone oxidoreductase subunit J: E8L03_11620, E8L03_14970; NADH-quinone oxidoreductase subunit K: nuoK (E8L03_11625), nuoK (E8L03_14975); NADH-quinone oxidoreductase subunit L: nuoL (E8L03_11630); NADH-quinone oxidoreductase subunit M: E8L03_11635, E8L03_14995; NADH-quinone oxidoreductase subunit N: E8L03_15000, E8L03_11640; NADH-quinone oxidoreductase subunit B/C/D: E8L03_11595.

Other genes on the map:
  E8L03_10240: cytochrome ubiquinol oxidase subunit I [K00425; EC 7.1.1.7]
  E8L03_11605: cytochrome ubiquinol oxidase subunit I [K00425; EC 7.1.1.7]
  cydB (E8L03_10235): cytochrome d ubiquinol oxidase subunit II [K00426; EC 7.1.1.7]
  E8L03_11610: hypothetical protein [K00426; EC 7.1.1.7]
  E8L03_10435: c-type cytochrome [K08738]
  E8L03_13790: F0F1 ATP synthase subunit alpha [K02111; EC 7.1.2.2, 7.2.2.1]
  E8L03_18480: F0F1 ATP synthase subunit alpha [K02111; EC 7.1.2.2, 7.2.2.1]
  atpD (E8L03_13780): F0F1 ATP synthase subunit beta [K02112; EC 7.1.2.2, 7.2.2.1]
  E8L03_18445: F0F1 ATP synthase subunit beta [K02112; EC 7.1.2.2, 7.2.2.1]
  E8L03_13785: F0F1 ATP synthase subunit gamma [K02115]
  E8L03_18485: hypothetical protein [K02115]
  E8L03_13795: F0F1 ATP synthase subunit delta [K02113]
  E8L03_13775: F0F1 ATP synthase subunit epsilon [K02114]
  E8L03_18450: F0F1 ATP synthase subunit epsilon [K02114]
  atpB (E8L03_14695): F0F1 ATP synthase subunit A [K02108]
  E8L03_18465: F0F1 ATP synthase subunit A [K02108]
  E8L03_13800: ATP synthase F0 subunit B [K02109]
  E8L03_13805: ATP synthase F0 subunit B [K02109]
  E8L03_18475: hypothetical protein [K02109]
  E8L03_14700: ATP synthase F0 subunit C [K02110]
  E8L03_18470: F0F1 ATP synthase subunit C [K02110]
  E8L03_09895: V-type ATP synthase subunit A [K02117; EC 7.1.2.2, 7.2.2.1]
  E8L03_09890: V-type ATP synthase subunit B [K02118]
  E8L03_09885: V-type ATP synthase subunit D [K02120]
  E8L03_09905: hypothetical protein [K02121]
  E8L03_09880: hypothetical protein [K02123]
  E8L03_09875: V-type ATP synthase subunit K [K02124]
  E8L03_08600: plasma-membrane proton-efflux P-type ATPase [K01535; EC 7.1.2.1]
  E8L03_03450: manganese-dependent inorganic pyrophosphatase [K15986; EC 3.6.1.1]

This pathway is Oxidative phosphorylation - Oceanidesulfovibrio marinus.
KEGG pathway dms00190
Class: Metabolism > Energy metabolism

Modules complete in this genome:
  NADH:quinone oxidoreductase, prokaryotes (M00144)
  F-type ATPase, prokaryotes and chloroplasts (M00157)
